Organism: Malus domestica
Source: MapMan bin assignment (PLAZA 5.0)

Genes assigned to this bin (8):
MD07G1182700, MD13G1172400, MD12G1129100, MD01G1114700, MD13G1124200, MD16G1173800, MD04G1113000, MD16G1124800

MapMan bin: External stimuli response > pathogen > pattern-triggered immunity (PTI) network > fungal elicitor response > protein kinase (PBL27/RLCK185)
Identifier: 26.9.1.2.3
Parent bin: External stimuli response > pathogen > pattern-triggered immunity (PTI) network > fungal elicitor response
